Receptor: CADM4
Organism: Canis lupus familiaris

Ligands in cell-cell communication lists:
- CADM1: listed by ConnectomeDB2025; inferred from the human pair; PMID 30131958
- CADM2: listed by ConnectomeDB2025; inferred from the human pair; PMID 30131958
- CADM3: listed by ConnectomeDB2025; inferred from the human pair; PMID 30131958, 33889941
- CADM4: listed by ConnectomeDB2025; inferred from the human pair; PMID 30131958